Organism: Jaculus jaculus. Proteins placed by automatic annotation (unreviewed entries).

Sub-pathway: L-methionine from L-homocysteine (BhmT route)
Step 1 of 1: betaine--homocysteine S-methyltransferase (EC 2.1.1.5). Genes: Bhmt (A0A8C5LEM3)
  L-homocysteine + glycine betaine = N,N-dimethylglycine + L-methionine [RHEA:22336]

Sub-pathway: L-methionine from L-homocysteine (MetH route)
Step 1 of 1: methionine synthase (EC 2.1.1.13). Genes: Mtr (A0A8C5L142)
  (6S)-5-methyl-5,6,7,8-tetrahydrofolate + L-homocysteine = (6S)-5,6,7,8-tetrahydrofolate + L-methionine [RHEA:11172]

Not placed at a step:
Other members. Genes: LOC101610490 (A0A8C5KB91)

Pathway: L-methionine biosynthesis via de novo pathway (amino-acid biosynthesis) in Jaculus jaculus.
